Glycogen biosynthesis in Yersinia ruckeri

Class: Glycan biosynthesis. Proteins placed by automatic annotation (unreviewed entries).

Member: glucose-1-phosphate adenylyltransferase (EC 2.7.7.27). Genes: glgC_2 (NCTC10476_01926, A0A380QPM2)
  alpha-D-glucose 1-phosphate + ATP + H(+) = ADP-alpha-D-glucose + diphosphate [RHEA:12120]
Member: starch synthase (EC 2.4.1.21). Genes: glgA (NCTC10476_01925, A0A085U744)
  [(1->4)-alpha-D-glucosyl](n) + ADP-alpha-D-glucose = [(1->4)-alpha-D-glucosyl](n+1) + ADP + H(+) [RHEA:18189]
Other members. Genes: glgB (NCTC10476_01928, A0A380QPU3)
